Organism: Acaromyces ingoldii. Proteins placed by automatic annotation (unreviewed entries).

Sub-pathway: (S)-allantoin from urate
Step 1 of 3: factor independent urate hydroxylase (EC 1.7.3.3). Genes: FA10DRAFT_265085 (A0A316YU20)
  urate + O2 + H2O = 5-hydroxyisourate + H2O2 [RHEA:21368]

Pathway: urate degradation (purine metabolism) in Acaromyces ingoldii.
